# Lipid metabolism > lipid trafficking > fatty acid export protein (FAX)

Organism: Lupinus albus
Source: MapMan bin assignment (PLAZA 5.0)

Genes assigned to this bin (4):
Lalb_Chr03g0043881, Lalb_Chr04g0248511, Lalb_Chr19g0123941, Lalb_Chr01g0017241

Identifier: 5.8.3
Parent bin: Lipid metabolism > lipid trafficking
